L-homocysteine biosynthesis in Usitatibacter palustris

Class: Amino-acid biosynthesis. Proteins placed by automatic annotation (unreviewed entries).

Sub-pathway: L-homocysteine from S-adenosyl-L-homocysteine
Step 1 of 1: adenosylhomocysteinase (EC 3.13.2.1). Genes: ahcY (DSM104440_03102, A0A6M4HCG6)
  S-adenosyl-L-homocysteine + H2O = L-homocysteine + adenosine [RHEA:21708]
